Gut microbiome atlas model msp_1150: Drug metabolism - other enzymes
Organism: unclassified Ruminococcaceae (metagenomic species pangenome msp_1150)
11 reactions.
The model file names no subsystems; reactions are grouped by the subsystem or pathway that their identifiers have in BiGG, VMH, KEGG or MetaCyc, so a group may be only a fragment of its pathway.

1. 5'-deoxy-5-fluorocytidine aminohydrolase (rxn11749), EC 3.5.4.5
   NH3 + Doxifluridine => H2O + H+ + 5'-Deoxy-5-fluorocytidine  (cytosol)

2. 5'-deoxy-5-fluorouridine:phosphate deoxy-alpha-D-ribosyltransferase (rxn11750), EC 2.4.2.4
   Phosphate + H+ + Doxifluridine <=> 5-FU + 5-Deoxyribose-1-phosphate  (cytosol)

3. 5-fluorodeoxyuridine:phosphate deoxy-alpha-D-ribosyltransferase (rxn11758), EC 2.4.2.4
   deoxyribose-1-phosphate + 5-FU <=> Phosphate + H+ + Floxuridine  (cytosol)

4. 5-fluorouridine monophosphate:diphosphate (rxn11759), EC 2.4.2.10
   PRPP + 5-FU => PPi + 5-Fluorouridine monophosphate  (cytosol)

5. ATP:5-fluorouridine 5'-phosphotransferase (rxn11760), EC 2.7.1.48
   ATP + 5-Fluorouridine <=> ADP + 5-Fluorouridine monophosphate  (cytosol)

6. alpha-fluoro-beta-ureidopropionic acid amidohydrolase (rxn11756), EC 3.5.1.6
   H2O + 2 H+ + 2-Fluoro-3-ureidopropionic acid => CO2 + NH3 + alpha-Fluoro-beta-alanine  (cytosol)

7. 6-thioinosine 5'-monophosphate:diphosphate (rxn11765), EC 2.4.2.8
   PRPP + Mercaptopurine <=> PPi + 6-Thioinosine 5'-monophosphate  (cytosol)

8. 6-thioinosine 5'-monophosphate:NAD+ oxidoreductase (rxn11768), EC 1.1.1.205
   H2O + NAD + 6-Thioinosine 5'-monophosphate <=> NADH + H+ + 6-Thioxanthine 5'-monophosphate  (cytosol)

9. 6-methylthiopurine 5'-monophosphate ribonucleotide:diphosphate (rxn11766), EC 2.4.2.8
   PRPP + 6-Methylmercaptopurine => PPi + 6-Methylthioinosine-5'-monophosphate  (cytosol)

10. 6-thioguanosine monophosphate:diphosphate (rxn11773), EC 2.4.2.8
   PRPP + Thioguanine <=> PPi + 6-Thioguanosine monophosphate  (cytosol)

11. 6-thioxanthine 5'-monophosphate:L-glutamine amido-ligase (rxn11772), EC 6.3.5.2
   PPi + AMP + L-Glutamate + H+ + 6-Thioguanosine monophosphate => H2O + ATP + L-Glutamine + 6-Thioxanthine 5'-monophosphate  (cytosol)